A KEGG organism pathway
Organism: Thalassotalea sp. HSM 43 (Prokaryotes > Bacteria > other Gammaproteobacteria > Thalassotalea)
The steps and any description are KEGG's general ones. This genome's genes are matched to them by orthology.

[Interactions and regulation (reference wiring, genes placed by orthology)]
  Key: -> activation, -| inhibition, => induced expression, =| repressed expression, --- binding, -+- dissociation, ..> indirect effect, -/- lost interaction, ... state change.
  Orthophosphate is linked to the complex of pstB + pstA + E2K93_03350 [pstC] + pstS (relation type not given)
  Tungstate is linked to the complex of E2K93_13135 [tupC] + E2K93_13130 [tupB] + E2K93_13125 [tupA] (relation type not given)
  Nitrate/Nitrite/Cyanate is linked to the complex of E2K93_15235 [nrtC] + E2K93_15230 [nrtB] + E2K93_15225 [nrtA] (relation type not given)
  Capsular polysaccharide is linked to the complex of E2K93_03755 [kpsM]/E2K93_02755 [kpsM] + E2K93_03750 [kpsT]/E2K93_02750 [kpsT] + E2K93_03745 [kpsE]/E2K93_02745 [kpsE] (relation type not given)
  Sodium cation is linked to the complex of E2K93_16320 [natA] + E2K93_16325 [natB] (relation type not given)
  Fe3+ is linked to the complex of E2K93_04920 [afuC] + E2K93_04925 [afuB] + E2K93_04930 [afuA] (relation type not given)
  Molybdate is linked to the complex of E2K93_03815 [modF] + modC + modB + modA (relation type not given)
  Lipoprotein is linked to the complex of lolD + lolE/E2K93_01735 [lolC_E_F] (relation type not given)
  Lipopolysaccharide is linked to the complex of lptB + lptG + lptF (relation type not given)
  Heme is linked to the complex of ccmA + ccmB + E2K93_11055 [ccmC] (relation type not given)
  Phospholipid is linked to the complex of mlaF + mlaE + mlaC + mlaD + E2K93_10505 [mlaB] (relation type not given)
  Vitamin B12 is linked to E2K93_15505 [btuF] (relation type not given)

[Genes]
  E2K93_13125: tungsten ABC transporter substrate-binding protein [K05772]
  E2K93_13130: ABC transporter permease subunit [K05773]
  E2K93_13135: energy-coupling factor ABC transporter ATP-binding protein [K06857; EC 7.3.2.6]
  E2K93_15225: nitrate ABC transporter substrate-binding protein [K15576]
  E2K93_15230: ABC transporter permease [K15577]
  E2K93_15235: ABC transporter ATP-binding protein [K15578; EC 7.3.2.4]
  modA (E2K93_04180): molybdate ABC transporter substrate-binding protein [K02020]
  modB (E2K93_04185): molybdate ABC transporter permease subunit [K02018]
  modC (E2K93_04190): molybdenum ABC transporter ATP-binding protein [K02017; EC 7.3.2.5]
  E2K93_03815: ATP-binding cassette domain-containing protein [K05776]
  E2K93_04930: Fe(3+) ABC transporter substrate-binding protein [K02012]
  E2K93_04925: iron ABC transporter permease [K02011]
  E2K93_04920: ABC transporter ATP-binding protein [K02010; EC 7.2.2.7]
  mlaC (E2K93_10500): phospholipid-binding protein MlaC [K07323]
  mlaD (E2K93_10495): outer membrane lipid asymmetry maintenance protein MlaD [K02067]
  mlaE (E2K93_10490): lipid asymmetry maintenance ABC transporter permease subunit MlaE [K02066]
  E2K93_10505: STAS domain-containing protein [K07122]
  mlaF (E2K93_10485): phospholipid ABC transporter ATP-binding protein MlaF [K02065]
  pstS (E2K93_03480): phosphate ABC transporter substrate-binding protein PstS family protein [K02040]
  E2K93_03350: ABC transporter permease subunit [K02037]
  pstA (E2K93_03345): phosphate ABC transporter permease PstA [K02038]
  pstB (E2K93_03340): phosphate ABC transporter ATP-binding protein [K02036; EC 7.3.2.1]
  E2K93_13370: ABC transporter substrate-binding protein [K19226]
  E2K93_13365: ABC transporter permease subunit [K19227]
  E2K93_13360: ABC transporter permease subunit [K19228]
  E2K93_13355: ATP-binding cassette domain-containing protein [K19229]
  E2K93_13350: ATP-binding cassette domain-containing protein [K19230]
  E2K93_15505: cobalamin-binding protein [K06858]
  E2K93_03745: lipopolysaccharide biosynthesis protein [K10107]
  E2K93_02745: lipopolysaccharide biosynthesis protein [K10107]
  E2K93_03755: ABC transporter permease [K09688]
  E2K93_02755: ABC transporter [K09688]
  E2K93_03750: ABC transporter ATP-binding protein [K09689; EC 7.6.2.12]
  E2K93_02750: ABC transporter ATP-binding protein [K09689; EC 7.6.2.12]
  E2K93_16325: ABC transporter permease [K09696]
  E2K93_16320: ATP-binding cassette domain-containing protein [K09697; EC 7.2.2.4]
  lolE (E2K93_01725): lipoprotein-releasing ABC transporter permease subunit LolE [K09808]
  E2K93_01735: lipoprotein-releasing ABC transporter permease subunit [K09808]
  lolD (E2K93_01730): lipoprotein-releasing ABC transporter ATP-binding protein LolD [K09810; EC 7.6.2.-]
  ccmD (E2K93_11050): heme exporter protein CcmD [K02196]
  E2K93_11055: heme ABC transporter permease [K02195]
  ccmB (E2K93_11060): heme exporter protein CcmB [K02194]
  ccmA (E2K93_11065): cytochrome c biogenesis heme-transporting ATPase CcmA [K02193; EC 7.6.2.5]
  lptF (E2K93_11680): LPS export ABC transporter permease LptF [K07091]
  lptG (E2K93_11685): LPS export ABC transporter permease LptG [K11720]
  lptB (E2K93_10445): LPS export ABC transporter ATP-binding protein [K06861; EC 7.5.2.5]
  E2K93_01840: ABC transporter permease [K19341]
  E2K93_01835: ABC transporter ATP-binding protein [K19340]
  ftsX (E2K93_07820): cell division protein FtsX [K09811]
  ftsE (E2K93_07815): cell division ATP-binding protein FtsE [K09812]
  msbA (E2K93_01705): lipid A export permease/ATP-binding protein MsbA [K11085; EC 7.5.2.6]
  E2K93_01340: peptidase domain-containing ABC transporter [K13409]
  E2K93_03655: ABC transporter ATP-binding protein [K18893]

Name of this pathway: ABC transporters - Thalassotalea sp. HSM 43
KEGG pathway tht02010
Class: Environmental Information Processing > Membrane transport
